Organism: Homo sapiens

Components:
- AASS (Alpha-aminoadipic semialdehyde synthase, mitochondrial, UniProt Q9UDR5)
- HIGD1A (HIG1 domain family member 1A, mitochondrial, UniProt Q9Y241)

hu.MAP: huMAP3_06263.1
Evidence: machine learning method evidence used in automatic assertion (ECO:0008004)

Complex: Predicted complex AASS-HIGD1A
Complex Portal accession: CPX-23128